CCL11: predicted functional interactions
Reactome functional interaction network. Organism: Homo sapiens.

CCL11 has a predicted functional interaction (classifier score) with CCL13 (0.92), CCL14 (0.92), CCL18 (0.92), CCL2 (0.89), CCL26 (0.93), CCL27 (0.94), CCL28 (0.94), CCL5 (0.90), CCL8 (0.92), CXCL14 (0.92), CXCL2 (0.92), CXCL3 (0.92), CXCL5 (0.92), CXCL6 (0.91), CXCL9 (0.92), XCL1 (0.91).